5-phospho-alpha-D-ribose 1-diphosphate biosynthesis in Mycolicibacterium hippocampi

Class: Metabolic intermediate biosynthesis. Proteins placed by automatic annotation (unreviewed entries).

Sub-pathway: 5-phospho-alpha-D-ribose 1-diphosphate from D-ribose 5-phosphate (route I)
Step 1 of 1: ribose-phosphate diphosphokinase (EC 2.7.6.1). Genes: prs (MHIP_53810, A0A7I9ZW50), prs (HLY00_804, A0A850PTF6)
  D-ribose 5-phosphate + ATP = 5-phospho-alpha-D-ribose 1-diphosphate + AMP + H(+) [RHEA:15609]
